EMBL GEMs Pseudomonas flexibilis JCM 14085: Arginine and proline metabolism
Organism: Pseudomonas flexibilis JCM 14085
38 reactions and 34 genes.
The model file names no subsystems; reactions are grouped by the subsystem or pathway that their identifiers have in BiGG, VMH, KEGG or MetaCyc, so a group may be only a fragment of its pathway.

reaction | equation | compartment | EC | gene rule | PMID
ACODA: Acetylornithine deacetylase | N2-Acetyl-L-ornithine + H2O → Acetate + Ornithine | cytosol | 3.5.1.16 | WP_039607190.1 | -
OCBT: Ornithine carbamoyltransferase | Carbamoyl phosphate + Ornithine ⇌ L-Citrulline + H+ + Phosphate | cytosol | 2.1.3.3 | WP_027591076.1 | -
ARGSS: Argininosuccinate synthase | L-Aspartate + ATP + L-Citrulline → AMP + N(omega)-(L-Arginino)succinate + H+ + Diphosphate | cytosol | 6.3.4.5 | WP_027591070.1 | -
ARGSL: Argininosuccinate lyase | N(omega)-(L-Arginino)succinate ⇌ L-Arginine + Fumarate | cytosol | 4.3.2.1 | WP_039607166.1 | -
ARGDC: Arginine decarboxylase | L-Arginine + H+ → Agmatine + CO2 | cytosol | 4.1.1.19 | WP_039606512.1 or WP_039607087.1 | -
ARUH: L Arginine pyruvate transaminase | L-Arginine + Pyruvate ⇌ L-Alanine + 2-Oxoarginine | cytosol | 2.6.1.84 | WP_039605812.1 | -
OARGDC: Oxoarginine decarboxylase | H+ + 2-Oxoarginine → CO2 + 4-Guanidinobutanal | cytosol | 4.1.1.75 | - | -
GDBTALDH: 4 Guanidinobutanoate | H2O + NAD+ + 4-Guanidinobutanal → 2 H+ + NADH + 4 Guanidinobutanoate | cytosol | 1.2.1.54 | WP_039606735.1 | -
GUDBUTNAH: 4-Guanidinobutanoate amidinohydrolase | H2O + 4 Guanidinobutanoate → 4-Aminobutanoate + Urea | cytosol | 3.5.3.7 | - | -
ABTA: 4-aminobutyrate transaminase | 4-Aminobutanoate + 2-Oxoglutarate → L-Glutamate + Succinic semialdehyde | cytosol | 2.6.1.19 | WP_027588719.1 or WP_039606284.1 or WP_039606708.1 | -
ACGS: N-acetylglutamate synthase | Acetyl-CoA + L-Glutamate → N-Acetyl-L-glutamate + CoA + H+ | cytosol | 2.3.1.1 | WP_027589956.1 or WP_039606462.1 | -
ACGK: Acetylglutamate kinase | N-Acetyl-L-glutamate + ATP → N-Acetyl-L-glutamyl 5-phosphate + ADP | cytosol | 2.7.2.8 | WP_039561327.1 | -
AGPR: N-acetyl-g-glutamyl-phosphate reductase | N-Acetyl-L-glutamate 5-semialdehyde + NADP+ + Phosphate ⇌ N-Acetyl-L-glutamyl 5-phosphate + H+ + NADPH | cytosol | 1.2.1.38 | WP_039607294.1 | -
ACOTA: Acetylornithine transaminase | N2-Acetyl-L-ornithine + 2-Oxoglutarate ⇌ N-Acetyl-L-glutamate 5-semialdehyde + L-Glutamate | cytosol | 2.6.1.11 | WP_039562748.1 or WP_039606284.1 | -
GLU5K: Glutamate 5-kinase | ATP + L-Glutamate → ADP + L-Glutamate 5-phosphate | cytosol | 2.7.2.11 | WP_039606591.1 | -
G5SD: Glutamate-5-semialdehyde dehydrogenase | L-Glutamate 5-phosphate + H+ + NADPH → L-Glutamate 5-semialdehyde + NADP+ + Phosphate | cytosol | 1.2.1.41 | WP_039606554.1 | -
G5SADs: L-glutamate 5-semialdehyde dehydratase (spontaneous) | L-Glutamate 5-semialdehyde → 1-Pyrroline-5-carboxylate + H+ + H2O | cytosol | - | none (spontaneous) | -
P5CD: 1-pyrroline-5-carboxylate dehydrogenase | 1-Pyrroline-5-carboxylate + 2 H2O + NAD+ → L-Glutamate + H+ + NADH | cytosol | 1.5.1.12 | WP_039606710.1 | -
UNK3: 2-keto-4-methylthiobutyrate transamination | L-Glutamate + 2-keto-4-methylthiobutyrate → 2-Oxoglutarate + L-Methionine | cytosol | 2.6.1.5, 2.6.1.57 | WP_039606111.1 | -
ORNTA: Ornithine transaminase | 2-Oxoglutarate + Ornithine → L-Glutamate + L-Glutamate 5-semialdehyde | cytosol | 2.6.1.13 | WP_039606284.1 | -
PTRCTA: Putrescine Transaminase | 2-Oxoglutarate + Putrescine → 4-Aminobutanal + L-Glutamate | cytosol | 2.6.1.82 | - | -
ABUTD: Aminobutyraldehyde dehydrogenase | 4-Aminobutanal + H2O + NAD+ → 4-Aminobutanoate + 2 H+ + NADH | cytosol | 1.2.1.3 | WP_039606198.1 | -
SOTA: Succinylornithine transaminase | 2-Oxoglutarate + N2-Succinyl-L-ornithine → L-Glutamate + N2-Succinyl-L-glutamate 5-semialdehyde | cytosol | 2.6.1.81 | WP_039562748.1 | -
SGSAD: Succinylglutamic semialdehyde dehydrogenase | H2O + NAD+ + N2-Succinyl-L-glutamate 5-semialdehyde → 2 H+ + NADH + N2-Succinyl-L-glutamate | cytosol | 1.2.1.71 | - | -
SGDS: Succinylglutamate desuccinylase | H2O + N2-Succinyl-L-glutamate → L-Glutamate + Succinate | cytosol | 3.5.1.96 | - | -
P5CR: Pyrroline-5-carboxylate reductase | 1-Pyrroline-5-carboxylate + 2 H+ + NADPH → NADP+ + L-Proline | cytosol | 1.5.1.2 | WP_027589119.1 | -
PROD2: Proline dehydrogenase | FAD + L-Proline → 1-Pyrroline-5-carboxylate + FADH2 + H+ | cytosol | 1.5.99.8 | WP_039606710.1 | -
SSALx: Succinate-semialdehyde dehydrogenase (NAD) | H2O + NAD+ + Succinic semialdehyde → 2 H+ + NADH + Succinate | cytosol | 1.2.1.24 | WP_039605617.1 or WP_039606062.1 or WP_039606709.1 | -
SSALy: Succinate-semialdehyde dehydrogenase (NADP) | H2O + NADP+ + Succinic semialdehyde → 2 H+ + NADPH + Succinate | cytosol | 1.2.1.79 | WP_039606062.1 or WP_039606709.1 | -
AST: Arginine succinyltransferase | L-Arginine + Succinyl-CoA → CoA + H+ + N2-Succinyl-L-arginine | cytosol | 2.3.1.109 | WP_027591471.1 and WP_027591472.1 | -
SADH: Succinylarginine dihydrolase | 2 H+ + 2 H2O + N2-Succinyl-L-arginine → CO2 + 2 Ammonium + N2-Succinyl-L-ornithine | cytosol | 3.5.3.23 | - | -
ORNDC: Ornithine Decarboxylase | H+ + Ornithine → CO2 + Putrescine | cytosol | 4.1.1.17 | WP_027589573.1 or WP_039607082.1 | -
AMPTASEPG: Aminopeptidase (pro-gly) | H2O + L-Prolinylglycine → Glycine + L-Proline | cytosol | - | WP_027590564.1 or WP_039606293.1 | -
CBPS: Carbamoyl-phosphate synthase (glutamine-hydrolysing) | 2 ATP + L-Glutamine + H2O + Bicarbonate → 2 ADP + Carbamoyl phosphate + L-Glutamate + 2 H+ + Phosphate | cytosol | 6.3.5.5 | WP_039606414.1 and WP_081798184.1 | -
MTRK: 5-methylthioribose kinase | 5-Methylthio-D-ribose + ATP → ADP + H+ + 5-Methylthio-5-deoxy-D-ribose 1-phosphate | cytosol | 2.7.1.100 | - | -
MTRI: 5-methylthioribose-1-phosphate isomerase | 5-Methylthio-5-deoxy-D-ribose 1-phosphate ⇌ 5-Methylthio-5-deoxy-D-ribulose 1-phosphate | cytosol | 5.3.1.23 | WP_039605705.1 | -
MDRPD: 5-Methylthio-5-deoxy-D-ribulose 1-phosphate dehydratase | 5-Methylthio-5-deoxy-D-ribulose 1-phosphate → H2O + 2,3-diketo-5-methylthio-1-phosphopentane | cytosol | 4.2.1.109 | - | -
DKMPPD3: 2,3-diketo-5-methylthio-1-phosphopentane degradation reaction | 3 H2O + 2 NAD+ + 2,3-diketo-5-methylthio-1-phosphopentane → Formate + 4 H+ + 2 NADH + Phosphate + 2-keto-4-methylthiobutyrate | cytosol | - | - | -